AGORA2 Exiguobacterium aurantiacum DSM 6208: CoA synthesis
Organism: Exiguobacterium aurantiacum DSM 6208
11 reactions and 10 genes.

1. acyl-carrier protein synthase (ACPS1), EC 2.7.8.7
   apoprotein + CoA → acyl carrier protein + H+ + adenosine 3,5-bismonophosphate(4-)  (cytosol)
   Genes: g.241173.CDS.428

2. 2 dehydropantoate formaldehyde lyase 3 methyl 2 oxobutanoate forming (2DHPL)
   2-Dehydropantoate ⇌ 3-methyl-2-oxobutanoate + formaldehyde  (cytosol)
   Genes: g.241173.CDS.275 or g.241173.CDS.779

3. 3-methyl-2-oxobutanoate hydroxymethyltransferase (MOHMT), EC 2.1.2.11
   3-methyl-2-oxobutanoate + H2O + 5,10-Methylenetetrahydrofolate → 2-Dehydropantoate + 5,6,7,8-Tetrahydrofolate  (cytosol)
   Genes: g.241173.CDS.2614 or (g.241173.CDS.779 or g.241173.CDS.275)

4. 2 dehydropantoate 2 reductase (DPRr), EC 1.1.1.169
   2-Dehydropantoate + H+ + NADPH ⇌ NADP+ + (R)-Pantoate  (cytosol)
   Genes: g.241173.CDS.2602 or g.241173.CDS.2602

5. pantothenate synthase (PANTS), EC 6.3.2.1
   beta-alanine + ATP + (R)-Pantoate → AMP + H+ + (R)-Pantothenate + Diphosphate  (cytosol)
   Genes: g.241173.CDS.2360

6. Pantothenate Kinase (PNTK), EC 2.7.1.33
   ATP + (R)-Pantothenate → D-4-Phosphopantothenate + ADP + H+  (cytosol)
   Genes: g.241173.CDS.829

7. Phosphopantothenate-Cysteine Ligase (PPNCL3), EC 6.3.2.-, 6.3.2.5
   D-4-Phosphopantothenate + ATP + L-cysteine → N-((R)-4-Phosphopantothenoyl)-L-cysteine + AMP + H+ + Diphosphate  (cytosol)
   Genes: g.241173.CDS.2180

8. Phosphopantothenoylcysteine Decarboxylase (PPCDC), EC 4.1.1.36
   N-((R)-4-Phosphopantothenoyl)-L-cysteine + H+ → CO2 + Pantetheine 4-phosphate  (cytosol)
   Genes: g.241173.CDS.2180 and g.241173.CDS.2180

9. Phosphopantetheine Adenylyltransferase (Ec 2.7.7.3) (PTPAT)
   ATP + H+ + Pantetheine 4-phosphate → Dephospho-CoA + Diphosphate  (cytosol)
   Genes: g.241173.CDS.2661

10. Dephospho Coenzyme A Kinase (DPCOAK), EC 2.7.1.24
   ATP + Dephospho-CoA → ADP + CoA + H+  (cytosol)
   Genes: g.241173.CDS.1908

11. (R)-4-Phosphopantothenate:L-Cysteine Ligase Ec:6.3.2.5 (r0671)
   D-4-Phosphopantothenate + CTP + L-cysteine → N-((R)-4-Phosphopantothenoyl)-L-cysteine + CMP + H+ + Diphosphate  (cytosol)
   Genes: g.241173.CDS.2180